MapMan bin: Cell wall organisation > cellulose > cellulose synthase complex (CSC) > microtubule-dependent CSC insertion > regulatory protein (CMU)
Species: Oryza sativa Kitaake
Database: MapMan bin assignment (PLAZA 5.0)
Identifier: 21.1.1.4.3
Parent bin: Cell wall organisation > cellulose > cellulose synthase complex (CSC) > microtubule-dependent CSC insertion

Genes assigned to this bin (2):
- OsKitaake02g304500
- OsKitaake02g008100
